TRNA-queuosine biosynthesis in Massilia glaciei

Class: tRNA modification. Proteins placed by automatic annotation (unreviewed entries).

Member: preQ1 synthase (EC 1.7.1.13). Genes: queF (C7C56_005405, A0A2U2I4X0)
  7-aminomethyl-7-carbaguanine + 2 NADP(+) = 7-cyano-7-carbaguanine + 2 NADPH + 3 H(+) [RHEA:13409]
Member: tRNA-guanosine(34) preQ1 transglycosylase (EC 2.4.2.29). Genes: tgt (C7C56_018555, A0A2U2HH90)
  7-aminomethyl-7-carbaguanine + guanosine(34) in tRNA = 7-aminomethyl-7-carbaguanosine(34) in tRNA + guanine [RHEA:24104]
Member: S-adenosylmethionine:tRNA ribosyltransferase-isomerase (EC 2.4.99.17). Genes: queA (C7C56_018550, A0A2U2HH78)
  7-aminomethyl-7-carbaguanosine(34) in tRNA + S-adenosyl-L-methionine = epoxyqueuosine(34) in tRNA + adenine + L-methionine + 2 H(+) [RHEA:32155]
Member: epoxyqueuosine reductase (EC 1.17.99.6). Genes: queG (C7C56_000555, A0A2U2I7M4)
  epoxyqueuosine(34) in tRNA + AH2 = queuosine(34) in tRNA + A + H2O [RHEA:32159]
